A KEGG organism pathway
Organism: Leptothrix cholodnii (Prokaryotes > Bacteria > Betaproteobacteria > Leptothrix)
The steps and any description are KEGG's general ones. This genome's genes are matched to them by orthology.

Reactions
Cholesterol => Cholest-4-en-3-one. Cholesterol + Oxygen <=> Cholest-4-en-3-one + Hydrogen peroxide (R01459, EC 1.1.3.6). Catalysed by cholesterol oxidase: Lcho_3191.
3-[(3aS,4S,5R,7aS)-5-Hydroxy-7a-methyl-1-oxooctahydro-1H-inden-4-yl]-3-oxopropanoyl-CoA => Acetyl-CoA + (3aS,4S,5R,7aS)-5-Hydroxy-7a-methyl-1-oxooctahydro-1H-indene-4-carboxyl-CoA. 3-[(3aS,4S,5R,7aS)-5-Hydroxy-7a-methyl-1-oxooctahydro-1H-inden-4-yl]-3-oxopropanoyl-CoA + CoA <=> (3aS,4S,5R,7aS)-5-Hydroxy-7a-methyl-1-oxooctahydro-1H-indene-4-carboxyl-CoA + Acetyl-CoA (R13479, EC 2.3.1.16). Catalysed by acetyl-CoA acyltransferase: Lcho_4030.
9-Carboxy-6-methyl-3,7-dioxononanoyl-CoA => Acetyl-CoA + 7-Carboxy-4-methyl-5-oxoheptanoyl-CoA. 9-Carboxy-6-methyl-3,7-dioxononanoyl-CoA + CoA <=> 7-Carboxy-4-methyl-5-oxoheptanoyl-CoA + Acetyl-CoA (R13483, EC 2.3.1.16). Catalysed by acetyl-CoA acyltransferase: Lcho_4030.
(25R)-3-Oxocholest-4-en-26-oyl-CoA <=> (25S)-3-Oxocholest-4-en-26-oyl-CoA (R13462, EC 5.1.99.4). Catalysed by alpha-methylacyl-CoA racemase: Lcho_0748.
2-Hydroxy-cis-hex-2,4-dienoate => 4-Hydroxy-2-oxohexanoic acid. 2-Hydroxy-cis-hex-2,4-dienoate + H2O <=> 4-Hydroxy-2-oxohexanoic acid (R05864, EC 4.2.1.132). Catalysed by 2-oxopent-4-enoate/cis-2-oxohex-4-enoate hydratase: Lcho_3343.
4-Hydroxy-2-oxohexanoic acid => Pyruvate + Propanal. Propanal + Pyruvate <=> 4-Hydroxy-2-oxohexanoic acid (R05298, EC 4.1.3.43). Catalysed by 4-hydroxy-2-oxovalerate/4-hydroxy-2-oxohexanoate aldolase: Lcho_3340.
Propanal <=> Propanoyl-CoA. Propanal + NAD+ + CoA <=> Propanoyl-CoA + NADH + H+ (R09097, EC 1.2.1.87). Catalysed by acetaldehyde/propanal dehydrogenase: Lcho_3341.
3,24-Dioxocholest-4-en-26-oyl-CoA => Propanoyl-CoA + 3-Oxochol-4-en-24-oyl-CoA. 3,24-Dioxocholest-4-en-26-oyl-CoA + CoA <=> 3-Oxochol-4-en-24-oyl-CoA + Propanoyl-CoA (R13467, EC 2.3.1.16). Catalysed by acetyl-CoA acyltransferase: Lcho_4030.
3,22-Dioxochol-4-en-24-oyl-CoA => Acetyl-CoA + 3-Oxopregnene-20-carboxyl-CoA. 3,22-Dioxochol-4-en-24-oyl-CoA + CoA <=> 3-Oxopregnene-20-carboxyl-CoA + Acetyl-CoA (R13471, EC 2.3.1.16). Catalysed by acetyl-CoA acyltransferase: Lcho_4030.

This pathway is Steroid degradation - Leptothrix cholodnii.
KEGG pathway lch00984
Class: Metabolism > Xenobiotics biodegradation and metabolism
